Cell cycle organisation > DNA replication > initiation > GINS DNA replication fork maintenance complex > component SLD5
Cardamine hirsuta, MapMan bin assignment (PLAZA 5.0)

Identifier: 13.2.2.5.4
Parent bin: Cell cycle organisation > DNA replication > initiation > GINS DNA replication fork maintenance complex

Genes assigned to this bin (2):
- CARHR182700
- CARHR056790
